2763644.3 (emmamglass/ProbioticsAndWomensHealth): D-Glutamine and D-glutamate metabolism
Organism: Zhenpiania hominis
4 reactions and 4 genes.
The model file names no subsystems; reactions are grouped by the subsystem or pathway that their identifiers have in BiGG, VMH, KEGG or MetaCyc, so a group may be only a fragment of its pathway.
The model names genes by KEGG entries, such as hht:F506_08165. These are probably homologs, not this organism's own genes.

1. D-Glutamine amidohydrolase, EC 3.5.1.2, 3.5.1.35, 3.5.1.38
   D-Glutamine + H2O => NH3 + D-Glutamate  (cytosol)
   Genes: hht:F506_08165

2. UDP-N-acetylmuramoyl-L-alanine:D-glutamate ligase(ADP-forming), EC 6.3.2.9
   UDP-N-acetylmuramoyl-L-alanine + D-Glutamate + ATP => UDP-N-acetylmuramoyl-L-alanyl-D-glutamate + ADP + Phosphate + H+  (cytosol)
   Genes: amij:EQM06_08810

3. Glutamate Racemase, EC 5.1.1.3
   L-Glutamate <=> D-Glutamate  (cytosol)
   Genes: gfe:Gferi_05735

4. UDP-N-acetylmuramate:L-alanine ligase (ADP-forming), EC 6.3.2.8
   ATP + L-Alanine + UDP-MurNAc => ADP + Phosphate + H+ + UDP-N-acetylmuramoyl-L-alanine  (cytosol)
   Genes: abut:Ami103574_09945

Genes: amij:EQM06_08810, hht:F506_08165, gfe:Gferi_05735, abut:Ami103574_09945